MapMan bin: Amino acid metabolism > biosynthesis > aspartate family > aspartate-derived amino acids > threonine
Species: Lonicera japonica
Database: MapMan bin assignment (PLAZA 5.0)
Identifier: 4.1.2.2.7
Parent bin: Amino acid metabolism > biosynthesis > aspartate family > aspartate-derived amino acids
Child terms with annotated genes: Amino acid metabolism > biosynthesis > aspartate family > aspartate-derived amino acids > threonine > threonine synthase (2)

Amino acid metabolism > biosynthesis > aspartate family > aspartate-derived amino acids > threonine > threonine synthase (2):
- Lj4P288T14
- Lj9P521T29
